MapMan bin: Protein modification > lipidation > glycophosphatidylinositol (GPI) anchor addition > GPI pre-assembly > GPI N-acetylglucosamine transferase complex > component PIG-P
Species: Beta vulgaris
Database: MapMan bin assignment (PLAZA 5.0)
Identifier: 18.3.4.1.1.4
Parent bin: Protein modification > lipidation > glycophosphatidylinositol (GPI) anchor addition > GPI pre-assembly > GPI N-acetylglucosamine transferase complex

Genes assigned to this bin (1):
- EL10Ac8g18381
